Pathway: Galactose metabolism - Xenorhabdus griffiniae
KEGG pathway xgr00052
Organism: Xenorhabdus griffiniae (Prokaryotes > Bacteria > Enterobacteria > Xenorhabdus)
The steps and any description are KEGG's general ones. This genome's genes are matched to them by orthology.
Class: Metabolism > Carbohydrate metabolism

[Galactonate degradation, De Ley-Doudoroff pathway, galactonate => glycerate-3P (module M00552, complete in this genome)]
1. D-Galactonate => 2-Dehydro-3-deoxy-D-galactonate. D-Galactonate <=> 2-Dehydro-3-deoxy-D-galactonate + H2O (R03033, EC 4.2.1.6). Catalysed by galactonate dehydratase: dgoD (QL128_10855).
2. 2-Dehydro-3-deoxy-D-galactonate => 2-Dehydro-3-deoxy-6-phospho-D-galactonate. ATP + 2-Dehydro-3-deoxy-D-galactonate <=> ADP + 2-Dehydro-3-deoxy-6-phospho-D-galactonate (R03387, EC 2.7.1.58). Catalysed by 2-dehydro-3-deoxygalactonokinase: QL128_10865.
3. 2-Dehydro-3-deoxy-6-phospho-D-galactonate => D-Glyceraldehyde 3-phosphate. 2-Dehydro-3-deoxy-6-phospho-D-galactonate <=> Pyruvate + D-Glyceraldehyde 3-phosphate (R01064, EC 4.1.2.21). Catalysed by 2-dehydro-3-deoxyphosphogalactonate aldolase: QL128_10860.
4. D-Glyceraldehyde 3-phosphate => 3-Phospho-D-glyceroyl phosphate. D-Glyceraldehyde 3-phosphate + Orthophosphate + NAD+ <=> 3-Phospho-D-glyceroyl phosphate + NADH + H+ (R01061, EC 1.2.1.12). Catalysed by glyceraldehyde 3-phosphate dehydrogenase (phosphorylating): gapA (QL128_09725).
5. 3-Phospho-D-glyceroyl phosphate => 3-Phospho-D-glycerate. ATP + 3-Phospho-D-glycerate <=> ADP + 3-Phospho-D-glyceroyl phosphate (R01512, EC 2.7.2.3). Catalysed by phosphoglycerate kinase: pgk (QL128_15765).

[UDP-Gal biosynthesis, Gal => UDP-Gal (module M00554, complete in this genome)]
1. alpha-D-Galactose => alpha-D-Galactose 1-phosphate. ATP + alpha-D-Galactose <=> ADP + alpha-D-Galactose 1-phosphate (R01092, EC 2.7.1.6). Catalysed by galactokinase: galK (QL128_04150).
2. alpha-D-Galactose 1-phosphate <=> UDP-alpha-D-galactose. UDP-glucose + alpha-D-Galactose 1-phosphate <=> D-Glucose 1-phosphate + UDP-alpha-D-galactose (R00955, EC 2.7.7.12). Catalysed by UDPglucose--hexose-1-phosphate uridylyltransferase: QL128_04155.

[Further reactions]
  UDP-alpha-D-galactose <=> UDP-glucose. UDP-glucose <=> UDP-alpha-D-galactose (R00291, EC 5.1.3.2). Catalysed by UDP-glucose 4-epimerase: galE (QL128_04160).
  D-Tagatose 6-phosphate <=> D-Tagatose 1,6-bisphosphate. D-Tagatose 6-phosphate + ATP <=> D-Tagatose 1,6-bisphosphate + ADP (R03236, EC 2.7.1.11). Catalysed by 6-phosphofructokinase 1: pfkA (QL128_20395).
  D-Tagatose 1,6-bisphosphate <=> Glycerone phosphate + D-Glyceraldehyde 3-phosphate (R01069, EC 4.1.2.40). Catalysed by tagatose 1,6-diphosphate aldolase GatY/KbaY: QL128_06765; D-tagatose-1,6-bisphosphate aldolase subunit GatZ/KbaZ: QL128_06735.
  D-Tagatose 6-phosphate <=> D-Tagatose 1,6-bisphosphate. CTP + D-Tagatose 6-phosphate <=> CDP + D-Tagatose 1,6-bisphosphate (R03237, EC 2.7.1.11). Catalysed by 6-phosphofructokinase 1: pfkA.
  D-Tagatose 6-phosphate <=> D-Tagatose 1,6-bisphosphate. UTP + D-Tagatose 6-phosphate <=> UDP + D-Tagatose 1,6-bisphosphate (R03238, EC 2.7.1.11). Catalysed by 6-phosphofructokinase 1: pfkA.
  D-Tagatose 6-phosphate <=> D-Tagatose 1,6-bisphosphate. ITP + D-Tagatose 6-phosphate <=> IDP + D-Tagatose 1,6-bisphosphate (R03239, EC 2.7.1.11). Catalysed by 6-phosphofructokinase 1: pfkA.
  alpha-D-Glucose <=> alpha-D-Glucose 6-phosphate. ATP + alpha-D-Glucose <=> ADP + alpha-D-Glucose 6-phosphate (R01786, EC 2.7.1.2). Catalysed by glucokinase: glk (QL128_03500).
  D-Glucose 1-phosphate <=> UDP-glucose. UTP + D-Glucose 1-phosphate <=> Diphosphate + UDP-glucose (R00289, EC 2.7.7.9). Catalysed by UTP--glucose-1-phosphate uridylyltransferase: galU (QL128_09795).
  D-Glucose 1-phosphate <=> alpha-D-Glucose 6-phosphate (R00959, EC 5.4.2.2). Catalysed by phosphoglucomutase: pgm (QL128_13455).
  N-Acetyl-D-galactosamine => N-Acetyl-D-galactosamine 6-phosphate. N-Acetyl-D-galactosamine + Protein N(pi)-phospho-L-histidine <=> N-Acetyl-D-galactosamine 6-phosphate + Protein histidine (R08366, EC 2.7.1.-). Catalysed by N-acetylgalactosamine PTS system EIIA component: agaF (QL128_06760); N-acetylgalactosamine PTS system EIIB component: agaV (QL128_06745); N-acetylgalactosamine PTS system EIIC component: agaW (QL128_06750); N-acetylgalactosamine PTS system EIID component: QL128_06755.
  D-Galactosamine 6-phosphate => D-Tagatose 6-phosphate. D-Galactosamine 6-phosphate + H2O <=> D-Tagatose 6-phosphate + Ammonia (R08365, EC 3.5.99.-). Catalysed by D-galactosamine 6-phosphate deaminase/isomerase: QL128_06740.
  D-Galactosamine => D-Galactosamine 6-phosphate. D-Galactosamine + Protein N(pi)-phospho-L-histidine <=> D-Galactosamine 6-phosphate + Protein histidine (R08367, EC 2.7.1.-). Catalysed by N-acetylgalactosamine PTS system EIIA component: agaF.

[Compounds on the reference map, across all species]
UDP-glucose; D-Glucose; UDP-alpha-D-galactose; D-Fructose 6-phosphate; Sucrose; D-Fructose; D-Glucose 1-phosphate; Glycerone phosphate; Glycerol; D-Glyceraldehyde 3-phosphate; D-Galactose; myo-Inositol; D-Mannose; Lactose; alpha-D-Glucose; alpha-D-Galactose 1-phosphate; Raffinose; D-Glyceraldehyde; alpha-D-Glucose 6-phosphate; D-Sorbitol; D-Tagatose; D-Galactonate; alpha-D-Galactose; D-Tagatose 6-phosphate; D-Galactose 6-phosphate; N-Acetyl-D-galactosamine; 2-Dehydro-3-deoxy-D-galactonate; alpha-D-Galactosyl-(1->3)-1D-myo-inositol; 2-Dehydro-3-deoxy-6-phospho-D-galactonate; Stachyose; Galactitol; D-Galactosamine; D-Galactono-1,5-lactone; D-Galactono-1,4-lactone; UDP-alpha-D-galactofuranose; D-Tagatose 1,6-bisphosphate; Lactose 6'-phosphate; Melibiitol; Epimelibiose; 3-beta-D-Galactosyl-sn-glycerol; Melibiose; D-Gal alpha 1->6D-Gal alpha 1->6D-Glucose; Galactan; Galactitol 1-phosphate; N-Acetyl-D-galactosamine 6-phosphate; D-Galactosamine 6-phosphate

[Modules complete in this genome]
  Galactonate degradation, De Ley-Doudoroff pathway, galactonate => glycerate-3P (M00552)
  UDP-Gal biosynthesis, Gal => UDP-Gal (M00554)

[Related pathways]
  Glycolysis / Gluconeogenesis; Pentose phosphate pathway; Pentose and glucuronate interconversions; Fructose and mannose metabolism; Amino sugar and nucleotide sugar metabolism
